Lipoprotein biosynthesis (diacylglyceryl transfer) in Candidatus Viridilinea mediisalina

Class: Protein modification. Proteins placed by automatic annotation (unreviewed entries).

Member: phosphatidylglycerol--prolipoprotein diacylglyceryl transferase (EC 2.5.1.145). Genes: lgt (CJ255_04215, A0A2A6RN35)
  L-cysteinyl-[prolipoprotein] + a 1,2-diacyl-sn-glycero-3-phospho-(1'-sn-glycerol) = an S-1,2-diacyl-sn-glyceryl-L-cysteinyl-[prolipoprotein] + sn-glycerol 1-phosphate + H(+) [RHEA:56712]
